EMBL GEMs Microbacterium maritypicum MF109: Murein Recycling
Organism: Microbacterium maritypicum MF109
5 reactions and 3 genes.
The model file names no subsystems; reactions are grouped by the subsystem or pathway that their identifiers have in BiGG, VMH, KEGG or MetaCyc, so a group may be only a fragment of its pathway.

- N-Acetyl-D-glucosamine(anhydrous)N-Acetylmuramic acid [periplasm] + H+ [periplasm] → N-Acetyl-D-glucosamine(anhydrous)N-Acetylmuramic acid [cytosol] + H+ [cytosol]. GlcNAc-anhMurNAc transport in via proton symport (periplasm), no gene assigned.
- N-Acetyl-D-glucosamine(anhydrous)N-Acetylmuramic acid + H2O → N-Acetyl-D-glucosamine + 1,6-anhydrous-N-Acetylmuramate in the cytosol. N-Acetyl-D-glucosamine(anhydrous)N-Acetylmuramyl beta -1,4-N-acetylglucosaminidase, encoded by WP_084487246.1.
- N-Acetyl-D-glucosamine + ATP → N-Acetyl-D-glucosamine 6-phosphate + ADP + H+ in the cytosol. N-acetylglucosamine kinase (EC 2.7.1.59), no gene assigned.
- 1,6-anhydrous-N-Acetylmuramate + ATP + H2O → N-acetylmuramate 6-phosphate + ADP + H+ in the cytosol. 1,6-anhydrous-N-Acetylmuramate kinase, encoded by WP_021198226.1.
- D-Alanyl-D-alanine + H2O → 2 D-Alanine in the cytosol. D-alanine-D-alanine dipeptidase (EC 3.4.13.22), encoded by WP_021198279.1.